# Porphyrin metabolism - Poseidonibacter parvus
KEGG pathway alp00860
Organism: Poseidonibacter parvus (Prokaryotes > Bacteria > Campylobacterota > Poseidonibacter)
Genes are placed on KEGG's reference pathway by orthology. The organism may not use every step.
Class: Metabolism > Metabolism of cofactors and vitamins

[Heme biosynthesis, plants and bacteria, glutamate => heme (module M00121, complete in this genome)]
1) L-Glutamate => L-Glutamyl-tRNA(Glu). tRNA(Glu) + L-Glutamate + ATP <=> L-Glutamyl-tRNA(Glu) + Diphosphate + AMP (R05578, EC 6.1.1.17). Catalysed by glutamyl-tRNA synthetase: LPB137_00390, LPB137_07370.
2) L-Glutamyl-tRNA(Glu) => (S)-4-Amino-5-oxopentanoate. L-Glutamyl-tRNA(Glu) + NADPH + H+ <=> (S)-4-Amino-5-oxopentanoate + tRNA(Glu) + NADP+ (R04109, EC 1.2.1.70). Catalysed by glutamyl-tRNA reductase: LPB137_02805.
3) (S)-4-Amino-5-oxopentanoate => 5-Aminolevulinate. 5-Aminolevulinate <=> (S)-4-Amino-5-oxopentanoate (R02272, EC 5.4.3.8). Catalysed by glutamate-1-semialdehyde 2,1-aminomutase: LPB137_06480.
4) 5-Aminolevulinate => Porphobilinogen. 2 5-Aminolevulinate <=> Porphobilinogen + 2 H2O (R00036, EC 4.2.1.24). Catalysed by porphobilinogen synthase: LPB137_07100.
5) Porphobilinogen => Hydroxymethylbilane. 4 Porphobilinogen + H2O <=> Hydroxymethylbilane + 4 Ammonia (R00084, EC 2.5.1.61). Catalysed by hydroxymethylbilane synthase: LPB137_12240.
6) Hydroxymethylbilane => Uroporphyrinogen III. Hydroxymethylbilane <=> Uroporphyrinogen III + H2O (R03165, EC 4.2.1.75). Catalysed by uroporphyrinogen-III synthase: LPB137_05895, LPB137_07500.
7) Uroporphyrinogen III => Coproporphyrinogen III. Uroporphyrinogen III <=> Coproporphyrinogen III + 4 CO2 (R03197, EC 4.1.1.37). Catalysed by uroporphyrinogen decarboxylase: LPB137_09770.
8) Coproporphyrinogen III => Protoporphyrinogen IX. Coproporphyrinogen III + Oxygen <=> Protoporphyrinogen IX + 2 CO2 + 2 H2O (R03220, EC 1.3.3.3). Catalysed by coproporphyrinogen III oxidase: LPB137_06650. Alternatively: Coproporphyrinogen III + 2 S-Adenosyl-L-methionine <=> Protoporphyrinogen IX + 2 CO2 + 2 L-Methionine + 2 5'-Deoxyadenosine (R06895, EC 1.3.98.3). Catalysed by oxygen-independent coproporphyrinogen III oxidase: LPB137_07065.
9) Protoporphyrinogen IX => Protoporphyrin. Protoporphyrinogen IX + 3 Acceptor <=> Protoporphyrin + 3 Reduced acceptor (R12605, EC 1.3.99.-). Catalysed by protoporphyrinogen IX oxidase: LPB137_00340.
10) Protoporphyrin => Heme. Protoporphyrin + Fe2+ <=> Heme + 2 H+ (R00310, EC 4.98.1.1). Catalysed by protoporphyrin/coproporphyrin ferrochelatase: LPB137_03540, LPB137_01460.

[Cobalamin biosynthesis, cobyrinate a,c-diamide => cobalamin (module M00122, partly present)]
1) Cob(II)yrinate a,c diamide => Adenosyl cobyrinate a,c diamide. Reaction R12184. No gene is listed for this step.
2) Adenosyl cobyrinate a,c diamide => Adenosyl cobyrinate hexaamide. Adenosyl cobyrinate a,c diamide + 4 L-Glutamine + 4 ATP + 4 H2O <=> Adenosyl cobyrinate hexaamide + 4 L-Glutamate + 4 Orthophosphate + 4 ADP (R05225, EC 6.3.5.10). Catalysed by adenosylcobyric acid synthase: LPB137_13090.
3) Adenosyl cobyrinate hexaamide => Adenosyl cobinamide. ATP + Adenosyl cobyrinate hexaamide + (R)-1-Aminopropan-2-ol <=> ADP + Orthophosphate + Adenosyl cobinamide (R07302, EC 6.3.1.10). Catalysed by adenosylcobinamide-phosphate synthase: LPB137_13085.
4) Adenosyl cobinamide => Adenosyl cobinamide phosphate. Adenosyl cobinamide + ATP <=> Adenosyl cobinamide phosphate + ADP (R05221, EC 2.7.1.156). Catalysed by adenosylcobinamide kinase / adenosylcobinamide-phosphate guanylyltransferase: LPB137_13130. Alternatively: Adenosyl cobinamide + GTP <=> Adenosyl cobinamide phosphate + GDP (R06558, EC 2.7.1.156). Catalysed by adenosylcobinamide kinase / adenosylcobinamide-phosphate guanylyltransferase: LPB137_13130.
- Alternative to steps 3-4: Adenosyl cobyrinate hexaamide => Adenosyl cobinamide phosphate. Adenosyl cobyrinate hexaamide + D-1-Aminopropan-2-ol O-phosphate + ATP <=> Adenosyl cobinamide phosphate + ADP + Orthophosphate (R06529, EC 6.3.1.10). Catalysed by adenosylcobinamide-phosphate synthase: LPB137_13085.
5) Adenosyl cobinamide phosphate => Adenosine-GDP-cobinamide. Adenosyl cobinamide phosphate + GTP <=> Adenosine-GDP-cobinamide + Diphosphate (R05222, EC 2.7.7.62). Catalysed by adenosylcobinamide kinase / adenosylcobinamide-phosphate guanylyltransferase: LPB137_13130.
6) New starting compound: Dimethylbenzimidazole => N1-(5-Phospho-alpha-D-ribosyl)-5,6-dimethylbenzimidazole. Reaction R04148. No gene is listed for this step.
7) N1-(5-Phospho-alpha-D-ribosyl)-5,6-dimethylbenzimidazole => alpha-Ribazole. Reaction R04594. No gene is listed for this step.
8) Adenosine-GDP-cobinamide + alpha-Ribazole => Cobamide coenzyme. Cobamide coenzyme + GMP <=> Adenosine-GDP-cobinamide + alpha-Ribazole (R05223, EC 2.7.8.26). Catalysed by adenosylcobinamide-GDP ribazoletransferase: LPB137_13125.

[Further reactions]
- Uroporphyrinogen III => Precorrin 2. 2 S-Adenosyl-L-methionine + Uroporphyrinogen III <=> 2 S-Adenosyl-L-homocysteine + Precorrin 2 (R03194, EC 2.1.1.107). Catalysed by uroporphyrin-III C-methyltransferase: LPB137_02470.
- Sirohydrochlorin => Cobalt-sirohydrochlorin. Sirohydrochlorin + Cobalt ion <=> Cobalt-sirohydrochlorin + 2 H+ (R05807, EC 4.99.1.3). Catalysed by sirohydrochlorin cobaltochelatase: LPB137_01405.
- Cobyrinate => Cob(II)yrinate a,c diamide. Cobyrinate + 2 L-Glutamine + 2 ATP + 2 H2O <=> Cob(II)yrinate a,c diamide + 2 L-Glutamate + 2 ADP + 2 Orthophosphate (R05815, EC 6.3.5.11). Catalysed by cobyrinic acid a,c-diamide synthase: LPB137_07940.
- Hydrogenobyrinate => Hydrogenobyrinate a,c diamide. Hydrogenobyrinate + 2 L-Glutamine + 2 ATP + 2 H2O <=> Hydrogenobyrinate a,c diamide + 2 Orthophosphate + 2 L-Glutamate + 2 ADP (R05224, EC 6.3.5.9). Catalysed by cobyrinic acid a,c-diamide synthase: LPB137_07940.
- Coproporphyrin III => Fe-coproporphyrin III. Fe-coproporphyrin III + 2 H+ <=> Coproporphyrin III + Fe2+ (R11329, EC 4.99.1.9). Catalysed by protoporphyrin/coproporphyrin ferrochelatase: LPB137_03540, LPB137_01460.
- Siroheme => 12,18-Didecarboxysiroheme. Siroheme <=> 12,18-Didecarboxysiroheme + 2 CO2 (R12000, EC 4.1.1.111). Catalysed by siroheme decarboxylase: LPB137_02455.
- Uroporphyrinogen I => Coproporphyrinogen I. Uroporphyrinogen I <=> Coproporphyrinogen I + 4 CO2 (R04972, EC 4.1.1.37). Catalysed by uroporphyrinogen decarboxylase: LPB137_09770.
- Heme => Biliverdin-IX-delta + Fe2+. Heme + 3 Reduced acceptor + 3 Oxygen <=> Biliverdin-IX-delta + CO + Fe2+ + 3 Acceptor + 3 H2O (R11816, EC 1.14.99.58). Catalysed by heme oxygenase (biliverdin-IX-beta and delta-forming): LPB137_08990.
- Heme => Biliverdin-IX-beta + Fe2+. Heme + 3 Reduced acceptor + 3 Oxygen <=> Biliverdin-IX-beta + CO + Fe2+ + 3 Acceptor + 3 H2O (R11817, EC 1.14.99.58). Catalysed by heme oxygenase (biliverdin-IX-beta and delta-forming): LPB137_08990.
- L-Threonine O-3-phosphate => D-1-Aminopropan-2-ol O-phosphate. L-Threonine O-3-phosphate <=> D-1-Aminopropan-2-ol O-phosphate + CO2 (R06530, EC 4.1.1.81). Catalysed by threonine-phosphate decarboxylase: LPB137_13120.

[Modules complete in this genome]
- Heme biosynthesis, plants and bacteria, glutamate => heme (M00121)
